Regulon: Ciclev10012016m.g targets (part 2 of 3)
Species: Citrus clementina
Database: PlantRegMap
Method: promoter scan with the factor's binding motif, no further support

Genes with the motif in their promoter, continued:
Ciclev10011689m.g Ciclev10011707m.g Ciclev10011712m.g Ciclev10011732m.g Ciclev10011736m.g Ciclev10011741m.g Ciclev10011748m.g Ciclev10011764m.g Ciclev10011768m.g Ciclev10011771m.g Ciclev10011781m.g Ciclev10011799m.g Ciclev10011809m.g Ciclev10011810m.g Ciclev10011822m.g Ciclev10011828m.g Ciclev10011847m.g Ciclev10011869m.g Ciclev10011871m.g Ciclev10011875m.g Ciclev10011883m.g Ciclev10011891m.g Ciclev10011903m.g Ciclev10011905m.g Ciclev10011911m.g
Ciclev10011912m.g Ciclev10011915m.g Ciclev10011931m.g Ciclev10011948m.g Ciclev10011949m.g Ciclev10011958m.g Ciclev10011960m.g Ciclev10011964m.g Ciclev10011968m.g Ciclev10011975m.g Ciclev10011982m.g Ciclev10011985m.g Ciclev10011993m.g Ciclev10012007m.g Ciclev10012013m.g Ciclev10012020m.g Ciclev10012022m.g Ciclev10012024m.g Ciclev10012028m.g Ciclev10012043m.g Ciclev10012049m.g Ciclev10012060m.g Ciclev10012080m.g Ciclev10012121m.g Ciclev10012141m.g
Ciclev10012147m.g Ciclev10012148m.g Ciclev10012151m.g Ciclev10012160m.g Ciclev10012164m.g Ciclev10012167m.g Ciclev10012173m.g Ciclev10012177m.g Ciclev10012184m.g Ciclev10012202m.g Ciclev10012222m.g Ciclev10012223m.g Ciclev10012227m.g Ciclev10012250m.g Ciclev10012260m.g Ciclev10012263m.g Ciclev10012279m.g Ciclev10012286m.g Ciclev10012298m.g Ciclev10012311m.g Ciclev10012320m.g Ciclev10012329m.g Ciclev10012347m.g Ciclev10012352m.g Ciclev10012388m.g
Ciclev10012394m.g Ciclev10012395m.g Ciclev10012397m.g Ciclev10012401m.g Ciclev10012426m.g Ciclev10012434m.g Ciclev10012448m.g Ciclev10012450m.g Ciclev10012459m.g Ciclev10012460m.g Ciclev10012468m.g Ciclev10012469m.g Ciclev10012502m.g Ciclev10012505m.g Ciclev10012507m.g Ciclev10012512m.g Ciclev10012518m.g Ciclev10012519m.g Ciclev10012534m.g Ciclev10012547m.g Ciclev10012590m.g Ciclev10012598m.g Ciclev10012606m.g Ciclev10012610m.g Ciclev10012612m.g
Ciclev10012618m.g Ciclev10012620m.g Ciclev10012623m.g Ciclev10012641m.g Ciclev10012656m.g Ciclev10012657m.g Ciclev10012677m.g Ciclev10012679m.g Ciclev10012685m.g Ciclev10012703m.g Ciclev10012705m.g Ciclev10012725m.g Ciclev10012730m.g Ciclev10012736m.g Ciclev10012740m.g Ciclev10012754m.g Ciclev10012757m.g Ciclev10012771m.g Ciclev10012805m.g Ciclev10012810m.g Ciclev10012835m.g Ciclev10012852m.g Ciclev10012858m.g Ciclev10012859m.g Ciclev10012867m.g
Ciclev10012880m.g Ciclev10012900m.g Ciclev10012906m.g Ciclev10012907m.g Ciclev10012908m.g Ciclev10012920m.g Ciclev10012922m.g Ciclev10012924m.g Ciclev10012932m.g Ciclev10012955m.g Ciclev10012969m.g Ciclev10012971m.g Ciclev10012980m.g Ciclev10012994m.g Ciclev10012997m.g Ciclev10013003m.g Ciclev10013010m.g Ciclev10013031m.g Ciclev10013034m.g Ciclev10013035m.g Ciclev10013053m.g Ciclev10013056m.g Ciclev10013069m.g Ciclev10013071m.g Ciclev10013081m.g
Ciclev10013090m.g Ciclev10013091m.g Ciclev10013107m.g Ciclev10013112m.g Ciclev10013131m.g Ciclev10013147m.g Ciclev10013157m.g Ciclev10013167m.g Ciclev10013171m.g Ciclev10013180m.g Ciclev10013185m.g Ciclev10013203m.g Ciclev10013205m.g Ciclev10013207m.g Ciclev10013216m.g Ciclev10013217m.g Ciclev10013222m.g Ciclev10013229m.g Ciclev10013247m.g Ciclev10013252m.g Ciclev10013256m.g Ciclev10013277m.g Ciclev10013280m.g Ciclev10013287m.g Ciclev10013290m.g
Ciclev10013300m.g Ciclev10013313m.g Ciclev10013317m.g Ciclev10013329m.g Ciclev10013336m.g Ciclev10013339m.g Ciclev10013344m.g Ciclev10013356m.g Ciclev10013357m.g Ciclev10013373m.g Ciclev10013375m.g Ciclev10013377m.g Ciclev10013380m.g Ciclev10013391m.g Ciclev10013404m.g Ciclev10013405m.g Ciclev10013407m.g Ciclev10013411m.g Ciclev10013413m.g Ciclev10013419m.g Ciclev10013420m.g Ciclev10013424m.g Ciclev10013429m.g Ciclev10013452m.g Ciclev10013471m.g
Ciclev10013474m.g Ciclev10013475m.g Ciclev10013479m.g Ciclev10013485m.g Ciclev10013496m.g Ciclev10013501m.g Ciclev10013503m.g Ciclev10013506m.g Ciclev10013507m.g Ciclev10013508m.g Ciclev10013509m.g Ciclev10013510m.g Ciclev10013514m.g Ciclev10013518m.g Ciclev10013525m.g Ciclev10013537m.g Ciclev10013538m.g Ciclev10013541m.g Ciclev10013542m.g Ciclev10013545m.g Ciclev10013550m.g Ciclev10013551m.g Ciclev10013556m.g Ciclev10013561m.g Ciclev10013566m.g
Ciclev10013568m.g Ciclev10013573m.g Ciclev10013575m.g Ciclev10013576m.g Ciclev10013577m.g Ciclev10013581m.g Ciclev10013582m.g Ciclev10013584m.g Ciclev10013587m.g Ciclev10013590m.g Ciclev10013601m.g Ciclev10013604m.g Ciclev10013607m.g Ciclev10013609m.g Ciclev10013610m.g Ciclev10013612m.g Ciclev10013613m.g Ciclev10013619m.g Ciclev10013640m.g Ciclev10013646m.g Ciclev10013650m.g Ciclev10013651m.g Ciclev10013656m.g Ciclev10013662m.g Ciclev10013663m.g
Ciclev10013670m.g Ciclev10013674m.g Ciclev10013675m.g Ciclev10013681m.g Ciclev10013686m.g Ciclev10013687m.g Ciclev10013688m.g Ciclev10013705m.g Ciclev10013715m.g Ciclev10013717m.g Ciclev10013718m.g Ciclev10013723m.g Ciclev10013726m.g Ciclev10013733m.g Ciclev10013740m.g Ciclev10013741m.g Ciclev10013746m.g Ciclev10013747m.g Ciclev10013751m.g Ciclev10013755m.g Ciclev10013759m.g Ciclev10013763m.g Ciclev10013764m.g Ciclev10013772m.g Ciclev10013778m.g
Ciclev10013790m.g Ciclev10013796m.g Ciclev10013818m.g Ciclev10013822m.g Ciclev10013826m.g Ciclev10013829m.g Ciclev10013842m.g Ciclev10013845m.g Ciclev10013851m.g Ciclev10013854m.g Ciclev10013859m.g Ciclev10013861m.g Ciclev10013864m.g Ciclev10013870m.g Ciclev10013886m.g Ciclev10013889m.g Ciclev10013890m.g Ciclev10013894m.g Ciclev10013896m.g Ciclev10013918m.g Ciclev10013921m.g Ciclev10013934m.g Ciclev10013938m.g Ciclev10013939m.g Ciclev10013957m.g
Ciclev10013965m.g Ciclev10013976m.g Ciclev10013993m.g Ciclev10014010m.g Ciclev10014015m.g Ciclev10014019m.g Ciclev10014022m.g Ciclev10014023m.g Ciclev10014027m.g Ciclev10014047m.g Ciclev10014058m.g Ciclev10014061m.g Ciclev10014074m.g Ciclev10014079m.g Ciclev10014081m.g Ciclev10014097m.g Ciclev10014106m.g Ciclev10014116m.g Ciclev10014119m.g Ciclev10014120m.g Ciclev10014121m.g Ciclev10014128m.g Ciclev10014131m.g Ciclev10014137m.g Ciclev10014148m.g
Ciclev10014153m.g Ciclev10014169m.g Ciclev10014170m.g Ciclev10014172m.g Ciclev10014173m.g Ciclev10014185m.g Ciclev10014199m.g Ciclev10014202m.g Ciclev10014221m.g Ciclev10014224m.g Ciclev10014232m.g Ciclev10014261m.g Ciclev10014266m.g Ciclev10014282m.g Ciclev10014294m.g Ciclev10014300m.g Ciclev10014309m.g Ciclev10014310m.g Ciclev10014314m.g Ciclev10014330m.g Ciclev10014333m.g Ciclev10014350m.g Ciclev10014353m.g Ciclev10014357m.g Ciclev10014361m.g
Ciclev10014364m.g Ciclev10014373m.g Ciclev10014391m.g Ciclev10014419m.g Ciclev10014424m.g Ciclev10014430m.g Ciclev10014437m.g Ciclev10014449m.g Ciclev10014450m.g Ciclev10014452m.g Ciclev10014476m.g Ciclev10014480m.g Ciclev10014490m.g Ciclev10014494m.g Ciclev10014501m.g Ciclev10014505m.g Ciclev10014507m.g Ciclev10014520m.g Ciclev10014529m.g Ciclev10014533m.g Ciclev10014537m.g Ciclev10014545m.g Ciclev10014547m.g Ciclev10014549m.g Ciclev10014550m.g
Ciclev10014571m.g Ciclev10014573m.g Ciclev10014583m.g Ciclev10014595m.g Ciclev10014602m.g Ciclev10014605m.g Ciclev10014610m.g Ciclev10014617m.g Ciclev10014635m.g Ciclev10014636m.g Ciclev10014638m.g Ciclev10014639m.g Ciclev10014642m.g Ciclev10014658m.g Ciclev10014670m.g Ciclev10014671m.g Ciclev10014675m.g Ciclev10014693m.g Ciclev10014700m.g Ciclev10014701m.g Ciclev10014704m.g Ciclev10014722m.g Ciclev10014726m.g Ciclev10014744m.g Ciclev10014749m.g
Ciclev10014750m.g Ciclev10014775m.g Ciclev10014776m.g Ciclev10014777m.g Ciclev10014795m.g Ciclev10014809m.g Ciclev10014811m.g Ciclev10014821m.g Ciclev10014848m.g Ciclev10014880m.g Ciclev10014882m.g Ciclev10014919m.g Ciclev10014940m.g Ciclev10014942m.g Ciclev10014944m.g Ciclev10014958m.g Ciclev10014962m.g Ciclev10014969m.g Ciclev10014980m.g Ciclev10014992m.g Ciclev10015002m.g Ciclev10015005m.g Ciclev10015009m.g Ciclev10015010m.g Ciclev10015021m.g
Ciclev10015026m.g Ciclev10015029m.g Ciclev10015031m.g Ciclev10015051m.g Ciclev10015059m.g Ciclev10015079m.g Ciclev10015086m.g Ciclev10015088m.g Ciclev10015105m.g Ciclev10015120m.g Ciclev10015130m.g Ciclev10015132m.g Ciclev10015160m.g Ciclev10015184m.g Ciclev10015188m.g Ciclev10015203m.g Ciclev10015207m.g Ciclev10015223m.g Ciclev10015235m.g Ciclev10015237m.g Ciclev10015241m.g Ciclev10015243m.g Ciclev10015249m.g Ciclev10015265m.g Ciclev10015269m.g
Ciclev10015277m.g Ciclev10015288m.g Ciclev10015299m.g Ciclev10015307m.g Ciclev10015311m.g Ciclev10015313m.g Ciclev10015315m.g Ciclev10015323m.g Ciclev10015324m.g Ciclev10015338m.g Ciclev10015351m.g Ciclev10015353m.g Ciclev10015368m.g Ciclev10015371m.g Ciclev10015375m.g Ciclev10015379m.g Ciclev10015391m.g Ciclev10015394m.g Ciclev10015398m.g Ciclev10015432m.g Ciclev10015435m.g Ciclev10015439m.g Ciclev10015444m.g Ciclev10015455m.g Ciclev10015457m.g
Ciclev10015465m.g Ciclev10015469m.g Ciclev10015474m.g Ciclev10015477m.g Ciclev10015484m.g Ciclev10015502m.g Ciclev10015505m.g Ciclev10015510m.g Ciclev10015513m.g Ciclev10015527m.g Ciclev10015549m.g Ciclev10015567m.g Ciclev10015585m.g Ciclev10015589m.g Ciclev10015593m.g Ciclev10015596m.g Ciclev10015602m.g Ciclev10015606m.g Ciclev10015608m.g Ciclev10015614m.g Ciclev10015615m.g Ciclev10015630m.g Ciclev10015641m.g Ciclev10015646m.g Ciclev10015647m.g
Ciclev10015668m.g Ciclev10015674m.g Ciclev10015678m.g Ciclev10015680m.g Ciclev10015687m.g Ciclev10015689m.g Ciclev10015713m.g Ciclev10015724m.g Ciclev10015726m.g Ciclev10015737m.g Ciclev10015747m.g Ciclev10015764m.g Ciclev10015769m.g Ciclev10015770m.g Ciclev10015774m.g Ciclev10015784m.g Ciclev10015792m.g Ciclev10015815m.g Ciclev10015817m.g Ciclev10015828m.g Ciclev10015838m.g Ciclev10015846m.g Ciclev10015848m.g Ciclev10015850m.g Ciclev10015851m.g
Ciclev10015863m.g Ciclev10015872m.g Ciclev10015879m.g Ciclev10015880m.g Ciclev10015886m.g Ciclev10015889m.g Ciclev10015896m.g Ciclev10015908m.g Ciclev10015910m.g Ciclev10015968m.g Ciclev10015976m.g Ciclev10016011m.g Ciclev10016020m.g Ciclev10016037m.g Ciclev10016047m.g Ciclev10016060m.g Ciclev10016063m.g Ciclev10016069m.g Ciclev10016072m.g Ciclev10016078m.g Ciclev10016080m.g Ciclev10016094m.g Ciclev10016096m.g Ciclev10016099m.g Ciclev10016111m.g
Ciclev10016123m.g Ciclev10016177m.g Ciclev10016179m.g Ciclev10016181m.g Ciclev10016242m.g Ciclev10016270m.g Ciclev10016278m.g Ciclev10016293m.g Ciclev10016302m.g Ciclev10016309m.g Ciclev10016320m.g Ciclev10016358m.g Ciclev10016366m.g Ciclev10016368m.g Ciclev10016370m.g Ciclev10016377m.g Ciclev10016385m.g Ciclev10016401m.g Ciclev10016427m.g Ciclev10016434m.g Ciclev10016448m.g Ciclev10016449m.g Ciclev10016450m.g Ciclev10016453m.g Ciclev10016456m.g
Ciclev10016463m.g Ciclev10016469m.g Ciclev10016477m.g Ciclev10016481m.g Ciclev10016491m.g Ciclev10016493m.g Ciclev10016498m.g Ciclev10016513m.g Ciclev10016517m.g Ciclev10016549m.g Ciclev10016556m.g Ciclev10016569m.g Ciclev10016574m.g Ciclev10016575m.g Ciclev10016601m.g Ciclev10016602m.g Ciclev10016621m.g Ciclev10016627m.g Ciclev10016629m.g Ciclev10016637m.g Ciclev10016641m.g Ciclev10016655m.g Ciclev10016673m.g Ciclev10016674m.g Ciclev10016676m.g
Ciclev10016691m.g Ciclev10016694m.g Ciclev10016696m.g Ciclev10016724m.g Ciclev10016745m.g Ciclev10016755m.g Ciclev10016772m.g Ciclev10016774m.g Ciclev10016789m.g Ciclev10016801m.g Ciclev10016802m.g Ciclev10016820m.g Ciclev10016828m.g Ciclev10016829m.g Ciclev10016846m.g Ciclev10016869m.g Ciclev10016875m.g Ciclev10016889m.g Ciclev10016900m.g Ciclev10016907m.g Ciclev10016908m.g Ciclev10016917m.g Ciclev10016919m.g Ciclev10016940m.g Ciclev10016942m.g
Ciclev10016972m.g Ciclev10016974m.g Ciclev10016982m.g Ciclev10016988m.g Ciclev10016993m.g Ciclev10016995m.g Ciclev10016997m.g Ciclev10017006m.g Ciclev10017015m.g Ciclev10017019m.g Ciclev10017037m.g Ciclev10017045m.g Ciclev10017047m.g Ciclev10017054m.g Ciclev10017082m.g Ciclev10017102m.g Ciclev10017111m.g Ciclev10017134m.g Ciclev10017141m.g Ciclev10017151m.g Ciclev10017172m.g Ciclev10017175m.g Ciclev10017185m.g Ciclev10017188m.g Ciclev10017190m.g
Ciclev10017206m.g Ciclev10017210m.g Ciclev10017226m.g Ciclev10017227m.g Ciclev10017228m.g Ciclev10017245m.g Ciclev10017246m.g Ciclev10017251m.g Ciclev10017258m.g Ciclev10017261m.g Ciclev10017264m.g Ciclev10017273m.g Ciclev10017306m.g Ciclev10017308m.g Ciclev10017320m.g Ciclev10017322m.g Ciclev10017325m.g Ciclev10017328m.g Ciclev10017330m.g Ciclev10017337m.g Ciclev10017344m.g Ciclev10017345m.g Ciclev10017355m.g Ciclev10017372m.g Ciclev10017375m.g
Ciclev10017376m.g Ciclev10017379m.g Ciclev10017396m.g Ciclev10017406m.g Ciclev10017408m.g Ciclev10017409m.g Ciclev10017413m.g Ciclev10017417m.g Ciclev10017419m.g Ciclev10017427m.g Ciclev10017453m.g Ciclev10017455m.g Ciclev10017463m.g Ciclev10017466m.g Ciclev10017467m.g Ciclev10017483m.g Ciclev10017493m.g Ciclev10017509m.g Ciclev10017510m.g Ciclev10017513m.g Ciclev10017517m.g Ciclev10017518m.g Ciclev10017519m.g Ciclev10017535m.g Ciclev10017537m.g
Ciclev10017539m.g Ciclev10017562m.g Ciclev10017565m.g Ciclev10017569m.g Ciclev10017594m.g Ciclev10017597m.g Ciclev10017612m.g Ciclev10017616m.g Ciclev10017622m.g Ciclev10017629m.g Ciclev10017632m.g Ciclev10017643m.g Ciclev10017661m.g Ciclev10017663m.g Ciclev10017670m.g Ciclev10017671m.g Ciclev10017675m.g Ciclev10017676m.g Ciclev10017689m.g Ciclev10017698m.g Ciclev10017700m.g Ciclev10017702m.g Ciclev10017706m.g Ciclev10017723m.g Ciclev10017730m.g
Ciclev10017735m.g Ciclev10017737m.g Ciclev10017738m.g Ciclev10017740m.g Ciclev10017742m.g Ciclev10017745m.g Ciclev10017746m.g Ciclev10017749m.g Ciclev10017750m.g Ciclev10017759m.g Ciclev10017760m.g Ciclev10017761m.g Ciclev10017776m.g Ciclev10017778m.g Ciclev10017780m.g Ciclev10017786m.g Ciclev10017790m.g Ciclev10017793m.g Ciclev10017797m.g Ciclev10017804m.g Ciclev10017808m.g Ciclev10017814m.g Ciclev10017822m.g Ciclev10017825m.g Ciclev10017829m.g
Ciclev10017843m.g Ciclev10017846m.g Ciclev10017847m.g Ciclev10017852m.g Ciclev10017856m.g Ciclev10017857m.g Ciclev10017860m.g Ciclev10017862m.g Ciclev10017870m.g Ciclev10017874m.g Ciclev10017875m.g Ciclev10017876m.g Ciclev10017881m.g Ciclev10017889m.g Ciclev10017892m.g Ciclev10017897m.g Ciclev10017901m.g Ciclev10017907m.g Ciclev10017913m.g Ciclev10017915m.g Ciclev10017916m.g Ciclev10017919m.g Ciclev10017920m.g Ciclev10017922m.g Ciclev10017926m.g
Ciclev10017929m.g Ciclev10017932m.g Ciclev10017937m.g Ciclev10017945m.g Ciclev10017949m.g Ciclev10017976m.g Ciclev10017984m.g Ciclev10017997m.g Ciclev10018000m.g Ciclev10018007m.g Ciclev10018013m.g Ciclev10018015m.g Ciclev10018016m.g Ciclev10018024m.g Ciclev10018028m.g Ciclev10018033m.g Ciclev10018036m.g Ciclev10018040m.g Ciclev10018041m.g Ciclev10018043m.g Ciclev10018044m.g Ciclev10018048m.g Ciclev10018050m.g Ciclev10018053m.g Ciclev10018055m.g
Ciclev10018059m.g Ciclev10018063m.g Ciclev10018075m.g Ciclev10018082m.g Ciclev10018088m.g Ciclev10018103m.g Ciclev10018105m.g Ciclev10018109m.g Ciclev10018115m.g Ciclev10018117m.g Ciclev10018119m.g Ciclev10018122m.g Ciclev10018132m.g Ciclev10018133m.g Ciclev10018138m.g Ciclev10018145m.g Ciclev10018162m.g Ciclev10018165m.g Ciclev10018172m.g Ciclev10018178m.g Ciclev10018181m.g Ciclev10018184m.g Ciclev10018187m.g Ciclev10018188m.g Ciclev10018197m.g
Ciclev10018208m.g Ciclev10018218m.g Ciclev10018240m.g Ciclev10018241m.g Ciclev10018242m.g Ciclev10018244m.g Ciclev10018248m.g Ciclev10018267m.g Ciclev10018271m.g Ciclev10018279m.g Ciclev10018282m.g Ciclev10018286m.g Ciclev10018288m.g Ciclev10018291m.g Ciclev10018295m.g Ciclev10018299m.g Ciclev10018307m.g Ciclev10018308m.g Ciclev10018316m.g Ciclev10018317m.g Ciclev10018325m.g Ciclev10018326m.g Ciclev10018327m.g Ciclev10018330m.g Ciclev10018357m.g
Ciclev10018361m.g Ciclev10018363m.g Ciclev10018366m.g Ciclev10018371m.g Ciclev10018407m.g Ciclev10018414m.g Ciclev10018418m.g Ciclev10018420m.g Ciclev10018428m.g Ciclev10018445m.g Ciclev10018447m.g Ciclev10018452m.g Ciclev10018458m.g Ciclev10018461m.g Ciclev10018463m.g Ciclev10018464m.g Ciclev10018467m.g Ciclev10018471m.g Ciclev10018472m.g Ciclev10018486m.g Ciclev10018519m.g Ciclev10018520m.g Ciclev10018526m.g Ciclev10018528m.g Ciclev10018531m.g
Ciclev10018535m.g Ciclev10018538m.g Ciclev10018546m.g Ciclev10018548m.g Ciclev10018552m.g Ciclev10018553m.g Ciclev10018562m.g Ciclev10018567m.g Ciclev10018574m.g Ciclev10018576m.g Ciclev10018578m.g Ciclev10018583m.g Ciclev10018590m.g Ciclev10018593m.g Ciclev10018600m.g Ciclev10018602m.g Ciclev10018614m.g Ciclev10018618m.g Ciclev10018622m.g Ciclev10018626m.g Ciclev10018627m.g Ciclev10018638m.g Ciclev10018644m.g Ciclev10018651m.g Ciclev10018672m.g
Ciclev10018674m.g Ciclev10018676m.g Ciclev10018677m.g Ciclev10018681m.g Ciclev10018686m.g Ciclev10018693m.g Ciclev10018702m.g Ciclev10018703m.g Ciclev10018707m.g Ciclev10018711m.g Ciclev10018716m.g Ciclev10018719m.g Ciclev10018722m.g Ciclev10018723m.g Ciclev10018735m.g Ciclev10018744m.g Ciclev10018749m.g Ciclev10018753m.g Ciclev10018757m.g Ciclev10018759m.g Ciclev10018760m.g Ciclev10018764m.g Ciclev10018772m.g Ciclev10018774m.g Ciclev10018781m.g
Ciclev10018785m.g Ciclev10018796m.g Ciclev10018803m.g Ciclev10018816m.g Ciclev10018828m.g Ciclev10018840m.g Ciclev10018849m.g Ciclev10018858m.g Ciclev10018859m.g Ciclev10018875m.g Ciclev10018883m.g Ciclev10018884m.g Ciclev10018901m.g Ciclev10018902m.g Ciclev10018906m.g Ciclev10018915m.g Ciclev10018916m.g Ciclev10018922m.g Ciclev10018930m.g Ciclev10018935m.g Ciclev10018937m.g Ciclev10018938m.g Ciclev10018953m.g Ciclev10018964m.g Ciclev10018965m.g
Ciclev10018980m.g Ciclev10018989m.g Ciclev10018993m.g Ciclev10018994m.g Ciclev10019014m.g Ciclev10019028m.g Ciclev10019032m.g Ciclev10019033m.g Ciclev10019036m.g Ciclev10019057m.g Ciclev10019060m.g Ciclev10019068m.g Ciclev10019070m.g Ciclev10019079m.g Ciclev10019083m.g Ciclev10019086m.g Ciclev10019094m.g Ciclev10019098m.g Ciclev10019107m.g Ciclev10019118m.g Ciclev10019128m.g Ciclev10019149m.g Ciclev10019152m.g Ciclev10019168m.g Ciclev10019173m.g
Ciclev10019174m.g Ciclev10019185m.g Ciclev10019189m.g Ciclev10019194m.g Ciclev10019199m.g Ciclev10019203m.g Ciclev10019218m.g Ciclev10019221m.g Ciclev10019222m.g Ciclev10019225m.g Ciclev10019237m.g Ciclev10019242m.g Ciclev10019245m.g Ciclev10019246m.g Ciclev10019247m.g Ciclev10019250m.g Ciclev10019254m.g Ciclev10019257m.g Ciclev10019280m.g Ciclev10019281m.g Ciclev10019292m.g Ciclev10019296m.g Ciclev10019301m.g Ciclev10019312m.g Ciclev10019313m.g
Ciclev10019315m.g Ciclev10019319m.g Ciclev10019328m.g Ciclev10019330m.g Ciclev10019334m.g Ciclev10019345m.g Ciclev10019355m.g Ciclev10019361m.g Ciclev10019364m.g Ciclev10019365m.g Ciclev10019372m.g Ciclev10019373m.g Ciclev10019376m.g Ciclev10019396m.g Ciclev10019412m.g Ciclev10019413m.g Ciclev10019420m.g Ciclev10019423m.g Ciclev10019432m.g Ciclev10019433m.g Ciclev10019437m.g Ciclev10019438m.g Ciclev10019450m.g Ciclev10019470m.g Ciclev10019471m.g
Ciclev10019473m.g Ciclev10019477m.g Ciclev10019513m.g Ciclev10019534m.g Ciclev10019541m.g Ciclev10019548m.g Ciclev10019555m.g Ciclev10019562m.g Ciclev10019565m.g Ciclev10019567m.g Ciclev10019568m.g Ciclev10019579m.g Ciclev10019581m.g Ciclev10019583m.g Ciclev10019585m.g Ciclev10019590m.g Ciclev10019598m.g Ciclev10019614m.g Ciclev10019618m.g Ciclev10019630m.g Ciclev10019636m.g Ciclev10019638m.g Ciclev10019672m.g Ciclev10019673m.g Ciclev10019686m.g
Ciclev10019688m.g Ciclev10019694m.g Ciclev10019699m.g Ciclev10019709m.g Ciclev10019728m.g Ciclev10019744m.g Ciclev10019753m.g Ciclev10019760m.g Ciclev10019770m.g Ciclev10019771m.g Ciclev10019795m.g Ciclev10019797m.g Ciclev10019812m.g Ciclev10019827m.g Ciclev10019848m.g Ciclev10019854m.g Ciclev10019858m.g Ciclev10019859m.g Ciclev10019876m.g Ciclev10019887m.g Ciclev10019890m.g Ciclev10019893m.g Ciclev10019904m.g Ciclev10019909m.g Ciclev10019913m.g
Ciclev10019919m.g Ciclev10019920m.g Ciclev10019938m.g Ciclev10019949m.g Ciclev10019957m.g Ciclev10019972m.g Ciclev10019986m.g Ciclev10019999m.g Ciclev10020004m.g Ciclev10020013m.g Ciclev10020015m.g Ciclev10020016m.g Ciclev10020024m.g Ciclev10020030m.g Ciclev10020031m.g Ciclev10020054m.g Ciclev10020057m.g Ciclev10020061m.g Ciclev10020067m.g Ciclev10020107m.g Ciclev10020110m.g Ciclev10020127m.g Ciclev10020130m.g Ciclev10020166m.g Ciclev10020168m.g
Ciclev10020170m.g Ciclev10020175m.g Ciclev10020176m.g Ciclev10020189m.g Ciclev10020197m.g Ciclev10020203m.g Ciclev10020212m.g Ciclev10020217m.g Ciclev10020224m.g Ciclev10020236m.g Ciclev10020249m.g Ciclev10020250m.g Ciclev10020275m.g Ciclev10020276m.g Ciclev10020281m.g Ciclev10020286m.g Ciclev10020296m.g Ciclev10020309m.g Ciclev10020314m.g Ciclev10020318m.g Ciclev10020323m.g Ciclev10020360m.g Ciclev10020365m.g Ciclev10020366m.g Ciclev10020385m.g
Ciclev10020405m.g Ciclev10020409m.g Ciclev10020410m.g Ciclev10020412m.g Ciclev10020423m.g Ciclev10020430m.g Ciclev10020454m.g Ciclev10020488m.g Ciclev10020494m.g Ciclev10020501m.g Ciclev10020502m.g Ciclev10020506m.g Ciclev10020507m.g Ciclev10020513m.g Ciclev10020517m.g Ciclev10020518m.g Ciclev10020533m.g Ciclev10020540m.g Ciclev10020542m.g Ciclev10020543m.g Ciclev10020545m.g Ciclev10020548m.g Ciclev10020551m.g Ciclev10020565m.g Ciclev10020575m.g
Ciclev10020580m.g Ciclev10020600m.g Ciclev10020605m.g Ciclev10020621m.g Ciclev10020626m.g Ciclev10020629m.g Ciclev10020662m.g Ciclev10020669m.g Ciclev10020681m.g Ciclev10020691m.g Ciclev10020693m.g Ciclev10020702m.g Ciclev10020705m.g Ciclev10020723m.g Ciclev10020730m.g Ciclev10020738m.g Ciclev10020755m.g Ciclev10020756m.g Ciclev10020762m.g Ciclev10020772m.g Ciclev10020781m.g Ciclev10020794m.g Ciclev10020807m.g Ciclev10020820m.g Ciclev10020826m.g
Ciclev10020852m.g Ciclev10020863m.g Ciclev10020877m.g Ciclev10020879m.g Ciclev10020910m.g Ciclev10020913m.g Ciclev10020918m.g Ciclev10020938m.g Ciclev10020949m.g Ciclev10020950m.g Ciclev10020951m.g Ciclev10020958m.g Ciclev10020959m.g Ciclev10020963m.g Ciclev10020975m.g Ciclev10020979m.g Ciclev10020998m.g Ciclev10021000m.g Ciclev10021008m.g Ciclev10021009m.g Ciclev10021021m.g Ciclev10021055m.g Ciclev10021060m.g Ciclev10021061m.g Ciclev10021075m.g
Ciclev10021080m.g Ciclev10021100m.g Ciclev10021106m.g Ciclev10021108m.g Ciclev10021117m.g Ciclev10021133m.g Ciclev10021146m.g Ciclev10021147m.g Ciclev10021161m.g Ciclev10021170m.g Ciclev10021174m.g Ciclev10021190m.g Ciclev10021192m.g Ciclev10021204m.g Ciclev10021210m.g Ciclev10021235m.g Ciclev10021260m.g Ciclev10021271m.g Ciclev10021279m.g Ciclev10021287m.g Ciclev10021292m.g Ciclev10021295m.g Ciclev10021307m.g Ciclev10021336m.g Ciclev10021349m.g
Ciclev10021364m.g Ciclev10021371m.g Ciclev10021373m.g Ciclev10021374m.g Ciclev10021376m.g Ciclev10021379m.g Ciclev10021386m.g Ciclev10021400m.g Ciclev10021413m.g Ciclev10021422m.g Ciclev10021423m.g Ciclev10021437m.g Ciclev10021443m.g Ciclev10021452m.g Ciclev10021459m.g Ciclev10021502m.g Ciclev10021509m.g Ciclev10021520m.g Ciclev10021521m.g Ciclev10021546m.g Ciclev10021550m.g Ciclev10021576m.g Ciclev10021586m.g Ciclev10021602m.g Ciclev10021620m.g
Ciclev10021622m.g Ciclev10021643m.g Ciclev10021655m.g Ciclev10021662m.g Ciclev10021681m.g Ciclev10021699m.g Ciclev10021702m.g Ciclev10021704m.g Ciclev10021706m.g Ciclev10021708m.g Ciclev10021713m.g Ciclev10021714m.g Ciclev10021721m.g Ciclev10021726m.g Ciclev10021730m.g Ciclev10021742m.g Ciclev10021815m.g Ciclev10021851m.g Ciclev10021852m.g Ciclev10021853m.g Ciclev10021859m.g Ciclev10021861m.g Ciclev10021862m.g Ciclev10021870m.g Ciclev10021889m.g
Ciclev10021910m.g Ciclev10021928m.g Ciclev10021930m.g Ciclev10021937m.g Ciclev10021944m.g Ciclev10021945m.g Ciclev10021946m.g Ciclev10021950m.g Ciclev10021954m.g Ciclev10021990m.g Ciclev10022000m.g Ciclev10022027m.g Ciclev10022036m.g Ciclev10022043m.g Ciclev10022056m.g Ciclev10022079m.g Ciclev10022084m.g Ciclev10022095m.g Ciclev10022104m.g Ciclev10022113m.g Ciclev10022117m.g Ciclev10022133m.g Ciclev10022140m.g Ciclev10022153m.g Ciclev10022170m.g
Ciclev10022179m.g Ciclev10022181m.g Ciclev10022186m.g Ciclev10022194m.g Ciclev10022256m.g Ciclev10022257m.g Ciclev10022263m.g Ciclev10022266m.g Ciclev10022269m.g Ciclev10022272m.g Ciclev10022275m.g Ciclev10022278m.g Ciclev10022280m.g Ciclev10022295m.g Ciclev10022300m.g Ciclev10022307m.g Ciclev10022317m.g Ciclev10022324m.g Ciclev10022332m.g Ciclev10022339m.g Ciclev10022362m.g Ciclev10022370m.g Ciclev10022371m.g Ciclev10022375m.g Ciclev10022378m.g
Ciclev10022385m.g Ciclev10022392m.g Ciclev10022400m.g Ciclev10022413m.g Ciclev10022428m.g Ciclev10022439m.g Ciclev10022444m.g Ciclev10022477m.g Ciclev10022490m.g Ciclev10022516m.g Ciclev10022528m.g Ciclev10022529m.g Ciclev10022530m.g Ciclev10022532m.g Ciclev10022553m.g Ciclev10022560m.g Ciclev10022606m.g Ciclev10022624m.g Ciclev10022626m.g Ciclev10022630m.g Ciclev10022640m.g Ciclev10022641m.g Ciclev10022650m.g Ciclev10022675m.g Ciclev10022681m.g
Ciclev10022701m.g Ciclev10022706m.g Ciclev10022710m.g Ciclev10022720m.g Ciclev10022741m.g Ciclev10022743m.g Ciclev10022762m.g Ciclev10022774m.g Ciclev10022789m.g Ciclev10022792m.g Ciclev10022800m.g Ciclev10022807m.g Ciclev10022819m.g Ciclev10022832m.g Ciclev10022849m.g Ciclev10022855m.g Ciclev10022867m.g Ciclev10022879m.g Ciclev10022884m.g Ciclev10022897m.g Ciclev10022928m.g Ciclev10022932m.g Ciclev10022952m.g Ciclev10022955m.g Ciclev10022974m.g
Ciclev10022984m.g Ciclev10022986m.g Ciclev10023002m.g Ciclev10023005m.g Ciclev10023008m.g Ciclev10023024m.g Ciclev10023026m.g Ciclev10023040m.g Ciclev10023060m.g Ciclev10023068m.g Ciclev10023077m.g Ciclev10023091m.g Ciclev10023092m.g Ciclev10023093m.g Ciclev10023107m.g Ciclev10023110m.g Ciclev10023121m.g Ciclev10023123m.g Ciclev10023133m.g Ciclev10023139m.g Ciclev10023143m.g Ciclev10023144m.g Ciclev10023164m.g Ciclev10023167m.g Ciclev10023173m.g
Ciclev10023175m.g Ciclev10023181m.g Ciclev10023188m.g Ciclev10023190m.g Ciclev10023191m.g Ciclev10023199m.g Ciclev10023208m.g Ciclev10023217m.g Ciclev10023227m.g Ciclev10023228m.g Ciclev10023255m.g Ciclev10023256m.g Ciclev10023258m.g Ciclev10023269m.g Ciclev10023270m.g Ciclev10023273m.g Ciclev10023285m.g Ciclev10023298m.g Ciclev10023303m.g Ciclev10023305m.g Ciclev10023310m.g Ciclev10023316m.g Ciclev10023320m.g Ciclev10023343m.g Ciclev10023348m.g
Ciclev10023356m.g Ciclev10023360m.g Ciclev10023364m.g Ciclev10023369m.g Ciclev10023383m.g Ciclev10023391m.g Ciclev10023393m.g Ciclev10023403m.g Ciclev10023405m.g Ciclev10023408m.g Ciclev10023409m.g Ciclev10023418m.g Ciclev10023429m.g Ciclev10023452m.g Ciclev10023454m.g Ciclev10023469m.g Ciclev10023477m.g Ciclev10023479m.g Ciclev10023495m.g Ciclev10023499m.g Ciclev10023506m.g Ciclev10023514m.g Ciclev10023518m.g Ciclev10023541m.g Ciclev10023544m.g
